IMP biosynthesis via de novo pathway in Azomonas agilis

Class: Purine metabolism. Proteins placed by automatic annotation (unreviewed entries).

Sub-pathway: IMP from 5-formamido-1-(5-phospho-D-ribosyl)imidazole-4-carboxamide
Step 1 of 1: IMP cyclohydrolase (EC 3.5.4.10); phosphoribosylaminoimidazolecarboxamide formyltransferase (EC 2.1.2.3). Genes: purH (LX59_00426, A0A562J2L9)
  IMP + H2O = 5-formamido-1-(5-phospho-D-ribosyl)imidazole-4-carboxamide [RHEA:18445]
  (6R)-10-formyltetrahydrofolate + 5-amino-1-(5-phospho-beta-D-ribosyl)imidazole-4-carboxamide = 5-formamido-1-(5-phospho-D-ribosyl)imidazole-4-carboxamide + (6S)-5,6,7,8-tetrahydrofolate [RHEA:22192]

Sub-pathway: N(1)-(5-phospho-D-ribosyl)glycinamide from 5-phospho-alpha-D-ribose 1-diphosphate
Step 1 of 2: amidophosphoribosyltransferase (EC 2.4.2.14). Genes: purF (LX59_00601, A0A562IZT0)
  5-phospho-beta-D-ribosylamine + L-glutamate + diphosphate = 5-phospho-alpha-D-ribose 1-diphosphate + L-glutamine + H2O [RHEA:14905]
Step 2 of 2: phosphoribosylamine--glycine ligase (EC 6.3.4.13). Genes: purD (LX59_00425, A0A562J2T6)
  5-phospho-beta-D-ribosylamine + glycine + ATP = N(1)-(5-phospho-beta-D-ribosyl)glycinamide + ADP + phosphate + H(+) [RHEA:17453]

Sub-pathway: N(2)-formyl-N(1)-(5-phospho-D-ribosyl)glycinamide from N(1)-(5-phospho-D-ribosyl)glycinamide (10-formyl THF route)
Step 1 of 1: phosphoribosylglycinamide formyltransferase 1 (EC 2.1.2.2). Genes: purN (LX59_02092, A0A562I240)
  N(1)-(5-phospho-beta-D-ribosyl)glycinamide + (6R)-10-formyltetrahydrofolate = N(2)-formyl-N(1)-(5-phospho-beta-D-ribosyl)glycinamide + (6S)-5,6,7,8-tetrahydrofolate + H(+) [RHEA:15053]

Sub-pathway: N(2)-formyl-N(1)-(5-phospho-D-ribosyl)glycinamide from N(1)-(5-phospho-D-ribosyl)glycinamide (formate route)
Step 1 of 1: phosphoribosylglycinamide formyltransferase 2 (EC 6.3.1.21). Genes: purT (LX59_00497, A0A562IZM2)
  N(1)-(5-phospho-beta-D-ribosyl)glycinamide + formate + ATP = N(2)-formyl-N(1)-(5-phospho-beta-D-ribosyl)glycinamide + ADP + phosphate + H(+) [RHEA:24829]

Sub-pathway: 5-amino-1-(5-phospho-D-ribosyl)imidazole from N(2)-formyl-N(1)-(5-phospho-D-ribosyl)glycinamide
Step 1 of 2: phosphoribosylformylglycinamidine synthase (EC 6.3.5.3). Genes: purL (LX59_00327, A0A562J2R0)
  N(2)-formyl-N(1)-(5-phospho-beta-D-ribosyl)glycinamide + L-glutamine + ATP + H2O = 2-formamido-N(1)-(5-O-phospho-beta-D-ribosyl)acetamidine + L-glutamate + ADP + phosphate + H(+) [RHEA:17129]
Step 2 of 2: phosphoribosylformylglycinamidine cyclo-ligase (EC 6.3.3.1). Genes: purM (LX59_02093, A0A562I1Q1)
  2-formamido-N(1)-(5-O-phospho-beta-D-ribosyl)acetamidine + ATP = 5-amino-1-(5-phospho-beta-D-ribosyl)imidazole + ADP + phosphate + H(+) [RHEA:23032]

Sub-pathway: 5-amino-1-(5-phospho-D-ribosyl)imidazole-4-carboxylate from 5-amino-1-(5-phospho-D-ribosyl)imidazole (N5-CAIR route)
Step 1 of 2: 5-(carboxyamino)imidazole ribonucleotide synthase (EC 6.3.4.18). Genes: purK (LX59_01775, A0A562IKD9)
  5-amino-1-(5-phospho-beta-D-ribosyl)imidazole + hydrogencarbonate + ATP = 5-carboxyamino-1-(5-phospho-D-ribosyl)imidazole + ADP + phosphate + 2 H(+) [RHEA:19317]
Step 2 of 2: 5-(carboxyamino)imidazole ribonucleotide mutase (EC 5.4.99.18). Genes: purE (LX59_01776, A0A562IKS5)
  5-carboxyamino-1-(5-phospho-D-ribosyl)imidazole + H(+) = 5-amino-1-(5-phospho-D-ribosyl)imidazole-4-carboxylate [RHEA:13193]

Sub-pathway: 5-amino-1-(5-phospho-D-ribosyl)imidazole-4-carboxamide from 5-amino-1-(5-phospho-D-ribosyl)imidazole-4-carboxylate
Step 1 of 2: phosphoribosylaminoimidazolesuccinocarboxamide synthase (EC 6.3.2.6). Genes: purC (LX59_02009, A0A562I329)
  5-amino-1-(5-phospho-D-ribosyl)imidazole-4-carboxylate + L-aspartate + ATP = (2S)-2-[5-amino-1-(5-phospho-beta-D-ribosyl)imidazole-4-carboxamido]succinate + ADP + phosphate + 2 H(+) [RHEA:22628]
Step 2 of 2: adenylosuccinate lyase (EC 4.3.2.2). Genes: LX59_00857 (A0A562J0Y1)
  (2S)-2-[5-amino-1-(5-phospho-beta-D-ribosyl)imidazole-4-carboxamido]succinate = 5-amino-1-(5-phospho-beta-D-ribosyl)imidazole-4-carboxamide + fumarate [RHEA:23920]
  N(6)-(1,2-dicarboxyethyl)-AMP = fumarate + AMP [RHEA:16853]

Sub-pathway: formate from 10-formyl-5,6,7,8-tetrahydrofolate
Step 1 of 1: formyltetrahydrofolate deformylase (EC 3.5.1.10). Genes: purU (LX59_02939, A0A562I007)
  (6R)-10-formyltetrahydrofolate + H2O = (6S)-5,6,7,8-tetrahydrofolate + formate + H(+) [RHEA:19833]
